Menaquinone biosynthesis in Allotamlana fucoidanivorans

Class: Quinol/quinone metabolism. Proteins placed by automatic annotation (unreviewed entries).

Sub-pathway: menaquinol from 1,4-dihydroxy-2-naphthoate
Step 1 of 2: 1,4-dihydroxy-2-naphthoate polyprenyltransferase (EC 2.5.1.74). Genes: menA (FGF67_02695, A0A5C4SQI4)
  an all-trans-polyprenyl diphosphate + 1,4-dihydroxy-2-naphthoate + H(+) = a 2-demethylmenaquinol + CO2 + diphosphate [RHEA:26478]
Step 2 of 2: demethylmenaquinone methyltransferase (EC 2.1.1.163). Genes: ubiE (FGF67_08420, A0A5C4SL86)
  a 2-demethylmenaquinol + S-adenosyl-L-methionine = a menaquinol + S-adenosyl-L-homocysteine + H(+) [RHEA:42640]

Not placed at a step:
Member: 2-succinyl-5-enolpyruvyl-6-hydroxy-3-cyclohexene-1-carboxylic-acid synthase (EC 2.2.1.9). Genes: menD (FGF67_01905, A0A5C4SQ62)
  isochorismate + 2-oxoglutarate + H(+) = 5-enolpyruvoyl-6-hydroxy-2-succinyl-cyclohex-3-ene-1-carboxylate + CO2 [RHEA:25593]
Member: 1,4-dihydroxy-2-naphthoyl-CoA synthase (EC 4.1.3.36). Genes: menB (FGF67_02700, A0A5C4SR55)
  2-succinylbenzoyl-CoA + H(+) = 1,4-dihydroxy-2-naphthoyl-CoA + H2O [RHEA:26562]
